A KEGG organism pathway
Organism: Brevundimonas naejangsanensis (Prokaryotes > Bacteria > Alphaproteobacteria > Brevundimonas)
Derived from the reference map by orthology, which does not show that the pathway is active here.

Reaction sequence 1
Step 1: UDP-glucose => UDP-glucuronate. UDP-glucose + H2O + 2 NAD+ <=> UDP-glucuronate + 2 NADH + 2 H+ (R00286, EC 1.1.1.22). Catalysed by UDPglucose 6-dehydrogenase: DA69_00155.
Step 2: UDP-glucuronate <=> UDP-D-galacturonate (R01385, EC 5.1.3.6). Catalysed by UDP-glucuronate 4-epimerase: DA69_11635.

Further reactions
* L-Galactose => L-Galactono-1,4-lactone. L-Galactose + NAD+ <=> L-Galactono-1,4-lactone + NADH + H+ (R07675, EC 1.1.1.122). Catalysed by D-threo-aldose 1-dehydrogenase: DA69_11755.
* D-Glucuronolactone <=> D-Glucarate. D-Glucuronolactone + NAD+ + 2 H2O <=> D-Glucarate + NADH + H+ (R02957, EC 1.2.1.3). Catalysed by aldehyde dehydrogenase (NAD+): DA69_03120, DA69_08015.
* 2,5-Dioxopentanoate <=> 2-Oxoglutarate. 2,5-Dioxopentanoate + NADP+ + H2O <=> 2-Oxoglutarate + NADPH + H+ (R00264, EC 1.2.1.3). Catalysed by aldehyde dehydrogenase (NAD+): DA69_03120, DA69_08015.

Compounds on the reference map, across all species
Pyruvate; 2-Oxoglutarate; UDP-glucose; Ascorbate; GDP-mannose; myo-Inositol; UDP-glucuronate; D-Glucuronate; D-Arabinose; D-Xylulose 5-phosphate; L-Arabinose; D-Galacturonate; 2,5-Dioxopentanoate; L-Arabinonate; D-Tagaturonate; UDP-D-galacturonate; 3-Dehydro-L-gulonate; D-Arabinono-1,4-lactone; 5-Dehydro-4-deoxy-D-glucarate; 2-Dehydro-3-deoxy-L-arabinonate; L-Gulonate; D-Glucarate; D-Arabinonate; D-Galactarate; L-Gulono-1,4-lactone; Monodehydroascorbate; L-Ribulose 5-phosphate; L-Arabinono-1,4-lactone; L-Galactono-1,4-lactone; 2-Hydroxy-3-oxopropanoate; Threonate; L-Galactose; GDP-L-galactose; D-Glucuronolactone; beta-D-Glucuronoside; 3-Dehydro-L-threonate; L-xylo-Hexulonolactone; L-Xylulose 5-phosphate; 2-Dehydro-3-deoxy-D-xylonate; 2-Dehydro-3-deoxy-D-glucarate; 1-Phospho-alpha-D-galacturonate; (4R,5S)-4,5,6-Trihydroxy-2,3-dioxohexanoate; D-Glucuronate 1-phosphate; L-Xylonate; L-Lyxonate; Dehydroascorbate; Dehydro-D-arabinono-1,4-lactone; 3-Dehydro-L-gulonate 6-phosphate; L-Gulose; L-Gulose 1-phosphate; GDP-L-gulose; beta-L-Galactose 1-phosphate; L-Galactonate; L-Ascorbate 6-phosphate; D-Galactaro-1,5-lactone; D-Galactaro-1,4-lactone; L-Galactono-1,5-lactone

This pathway is Ascorbate and aldarate metabolism - Brevundimonas naejangsanensis.
KEGG pathway bne00053
Class: Metabolism > Carbohydrate metabolism

Modules complete in this genome
* UDP-GlcA/GalA biosynthesis, UDP-Glc => UDP-GlcA => UDP-GalA (M00999)

Related pathways
* Citrate cycle (TCA cycle); Pentose and glucuronate interconversions; Fructose and mannose metabolism; Amino sugar and nucleotide sugar metabolism; Glyoxylate and dicarboxylate metabolism
